Organism: Salvia bowleyana
Source: MapMan bin assignment (PLAZA 5.0)

Genes assigned to this bin (6):
SalBow2G1062, SalBow8G3979, SalBow5G1483, SalBow3G1906, SalBow4G2996, SalBow2G2637

MapMan bin: Solute transport > carrier-mediated transport > MFS superfamily > small solute transporter (BT1)
Identifier: 24.2.2.5
Parent bin: Solute transport > carrier-mediated transport > MFS superfamily
